L-methionine biosynthesis via de novo pathway in Marivirga sericea

Class: Amino-acid biosynthesis. Proteins placed by automatic annotation (unreviewed entries).

Sub-pathway: L-homocysteine from O-succinyl-L-homoserine
Step 1 of 1. Genes: metZ (SAMN05661096_04012, A0A1X7LG24)
  O-succinyl-L-homoserine + hydrogen sulfide = L-homocysteine + succinate [RHEA:27826]

Sub-pathway: L-homoserine from L-aspartate
Step 1 of 3: aspartate kinase (EC 2.7.2.4). Genes: SAMN05661096_03654 (A0A1X7LA18)
  L-aspartate + ATP = 4-phospho-L-aspartate + ADP [RHEA:23776]
Step 1 of 3: aspartate kinase (EC 2.7.2.4); homoserine dehydrogenase (EC 1.1.1.3). Genes: SAMN05661096_01983 (A0A1X7JSH7)
  L-aspartate + ATP = 4-phospho-L-aspartate + ADP [RHEA:23776]
  L-homoserine + NAD(+) = L-aspartate 4-semialdehyde + NADH + H(+) [RHEA:15757]
  L-homoserine + NADP(+) = L-aspartate 4-semialdehyde + NADPH + H(+) [RHEA:15761]
Step 2 of 3: aspartate-semialdehyde dehydrogenase (EC 1.2.1.11). Genes: asd (SAMN05661096_03874, A0A1X7LE55)
  L-aspartate 4-semialdehyde + phosphate + NADP(+) = 4-phospho-L-aspartate + NADPH + H(+) [RHEA:24284]
Step 3 of 3: homoserine dehydrogenase (EC 1.1.1.3). Genes: SAMN05661096_02668 (A0A1X7KFH0)
  L-homoserine + NADP(+) = L-aspartate 4-semialdehyde + NADPH + H(+) [RHEA:15761]

Sub-pathway: L-methionine from L-homocysteine (MetH route)
Step 1 of 1: methionine synthase (EC 2.1.1.13). Genes: SAMN05661096_00056 (A0A1X7I002)
  (6S)-5-methyl-5,6,7,8-tetrahydrofolate + L-homocysteine = (6S)-5,6,7,8-tetrahydrofolate + L-methionine [RHEA:11172]

Sub-pathway: O-acetyl-L-homoserine from L-homoserine
Step 1 of 1: homoserine O-acetyltransferase (EC 2.3.1.31). Genes: metXA (SAMN05661096_02667, A0A1X7KFI8)
  L-homoserine + acetyl-CoA = O-acetyl-L-homoserine + CoA [RHEA:13701]
